Organism: Duganella alba. Proteins placed by automatic annotation (unreviewed entries).

Member: methylisocitrate lyase (EC 4.1.3.30). Genes: prpB (GJ697_24640, A0A6L5QMJ3)
  (2S,3R)-3-hydroxybutane-1,2,3-tricarboxylate = pyruvate + succinate [RHEA:16809]

Pathway: propanoate degradation (organic acid metabolism) in Duganella alba.
